Ighv1-43
Organism: Mus musculus (translated from human by orthology)
Identifier: A0A0A6YXN5

Regulation collected from pathway and interaction resources:
- Arid3a (AT-rich interactive domain-containing protein 3A) acts on Ighv1-43 [SPIKE; PMID 12193717]
- Foxp3 (Forkhead box protein P3) regulates transcription of Ighv1-43 [HTRIdb; PMID 20554955]
- Transcription factors without a cited paper, each regulates transcription of Ighv1-43: Arid3a [TFe, DoRothEA confidence A]